sucrose biosynthesis I (from photosynthesis)

Organism: Arabidopsis thaliana Ler
Source: LerCyc enzyme list, placed on PMN pathways by enzyme name (computationally predicted pathway/genome database)

Identifier: SUCSYN-PWY
Synonyms: sucrose biosynthesis I (from Calvin cycle intermediates); sucrose biosynthesis I
Pathway class: Sucrose Biosynthesis
Sub-pathways: UDP-α-D-glucose biosynthesis I
Linked pathways: glycerone phosphate -> Calvin-Benson-Bassham cycle; 3-phospho-D-glycerate -> Calvin-Benson-Bassham cycle
Expected taxonomic range: Cyanobacteriota; Viridiplantae
Evidence in the reference record: experimental
References: PMID 21253566, 15012202

Summary (from the reference record of this pathway):
Triose phosphate, the product of photosynthetic carbon fixation, is transported from the chloroplast into the cytoplasm. In the cytoplasm, it is transformed to hexose phosphate by enzymes of the gluconeogenesis pathway. These hexoses are used in sucrose biosynthesis in the cytoplasm. Sucrose is thus the principal product of carbon fixation during photosynthesis. It is the form in which most fixed organic carbon is translocated from photosynthetic tissue to non-photosynthetic organs. Sucrose provides substrates for storage glycosides such as starch and fructans. Storage glycosides including sucrose are mobilized and utilized during seed germination and plant growth. The last step of sucrose biosynthesis involves the enzymatic reaction of either sucrose-6-phosphate phosphorylase, or sucrose synthase. The latter one was speculated not to be the case in vivo. Under most physiological conditions, sucrose synthase is usually assigned a role in sucrose cleavage rather than its synthesis.

Reactions in order:
1. 3-phospho-D-glycerate + ATP <=> 3-phospho-D-glyceroyl phosphate + ADP (EC 2.7.2.3; PHOSGLYPHOS-RXN)
   enzyme: phosphoglycerate kinase, encoded by GENE-AXX17_AT1G74350, GENE-AXX17_AT3G12840, GENE-AXX17_AT1G50870
2. H+ + 3-phospho-D-glyceroyl phosphate + NADH <=> D-glyceraldehyde 3-phosphate + phosphate + NAD+ (EC 1.2.1.12; GAPOXNPHOSPHN-RXN)
   enzyme: glyceraldehyde-3-phosphate dehydrogenase, encoded by GENE-AXX17_AT1G17080, GENE-AXX17_AT1G39030, GENE-AXX17_AT1G13340, GENE-AXX17_AT3G28980, GENE-AXX17_AT1G74330, GENE-AXX17_AT1G13910, GENE-AXX17_AT3G03530
3. glycerone phosphate + D-glyceraldehyde 3-phosphate <=> β-D-fructofuranose 1,6-bisphosphate (EC 4.1.2.13; F16ALDOLASE-RXN)
   enzyme: fructose-bisphosphate aldolase, encoded by GENE-AXX17_AT2G16800, GENE-AXX17_AT5G03010, GENE-AXX17_AT3G47340, GENE-AXX17_AT4G30610, GENE-AXX17_AT4G30600, GENE-AXX17_AT4G44320, GENE-AXX17_AT2G33200, GENE-AXX17_AT2G00100
4. β-D-fructofuranose 1,6-bisphosphate + H2O => β-D-fructofuranose 6-phosphate + phosphate (EC 3.1.3.11; F16BDEPHOS-RXN; location: periplasm (sensu Gram-negative Bacteria), cytosol)
   enzyme: fructose-1,6-bisphosphatase, encoded by GENE-AXX17_AT3G04680, GENE-AXX17_AT5G63980, GENE-AXX17_AT1G08770, GENE-AXX17_AT1G39530, GENE-AXX17_AT3G48450
5. β-D-fructofuranose 6-phosphate <=> α-D-glucose 6-phosphate (EC 5.3.1.9; PGLUCISOM-RXN)
   enzyme: glucose-6-phosphate isomerase, encoded by GENE-AXX17_AT5G30040, GENE-AXX17_AT4G28500, GENE-AXX17_AT5G40630
[UDP-α-D-glucose biosynthesis I]
6. D-glucopyranose 6-phosphate <=> α-D-glucopyranose 1-phosphate (EC 5.4.2.2; PHOSPHOGLUCMUT-RXN)
   enzyme: phosphoglucomutase, encoded by GENE-AXX17_AT5G17230, GENE-AXX17_AT1G64910, GENE-AXX17_AT1G65000, GENE-AXX17_AT1G24380, GENE-AXX17_AT5G50680
7. α-D-glucopyranose 1-phosphate + UTP + H+ <=> UDP-α-D-glucose + diphosphate (EC 2.7.7.64, 2.7.7.9; GLUC1PURIDYLTRANS-RXN)
   no enzyme is linked to this step in the database
8. UDP-α-D-glucose + β-D-fructofuranose 6-phosphate => sucrose 6F-phosphate + UDP + H+ (EC 2.4.1.14; SUCROSE-PHOSPHATE-SYNTHASE-RXN)
   enzyme: sucrose phosphate synthase, encoded by GENE-AXX17_AT1G04250, GENE-AXX17_AT5G20260, GENE-AXX17_AT4G11360, GENE-AXX17_AT4G11370, GENE-AXX17_AT5G10800
   follows step 4
9. sucrose 6F-phosphate + H2O => sucrose + phosphate (EC 3.1.3.24; SUCROSE-PHOSPHATASE-RXN)
   enzyme: sucrose phosphate phosphatase, encoded by GENE-AXX17_AT1G45630, GENE-AXX17_AT2G32500, GENE-AXX17_AT3G48700, GENE-AXX17_AT3G46760

Genes (40): GENE-AXX17_AT1G74350, GENE-AXX17_AT3G12840, GENE-AXX17_AT1G50870, GENE-AXX17_AT1G17080, GENE-AXX17_AT1G39030, GENE-AXX17_AT1G13340, GENE-AXX17_AT3G28980, GENE-AXX17_AT1G74330, GENE-AXX17_AT1G13910, GENE-AXX17_AT3G03530, GENE-AXX17_AT2G16800, GENE-AXX17_AT5G03010, GENE-AXX17_AT3G47340, GENE-AXX17_AT4G30610, GENE-AXX17_AT4G30600, GENE-AXX17_AT4G44320, GENE-AXX17_AT2G33200, GENE-AXX17_AT2G00100, GENE-AXX17_AT3G04680, GENE-AXX17_AT5G63980, GENE-AXX17_AT1G08770, GENE-AXX17_AT1G39530, GENE-AXX17_AT3G48450, GENE-AXX17_AT5G30040, GENE-AXX17_AT4G28500, GENE-AXX17_AT5G40630, GENE-AXX17_AT5G17230, GENE-AXX17_AT1G64910, GENE-AXX17_AT1G65000, GENE-AXX17_AT1G24380, GENE-AXX17_AT5G50680, GENE-AXX17_AT1G04250, GENE-AXX17_AT5G20260, GENE-AXX17_AT4G11360, GENE-AXX17_AT4G11370, GENE-AXX17_AT5G10800, GENE-AXX17_AT1G45630, GENE-AXX17_AT2G32500, GENE-AXX17_AT3G48700, GENE-AXX17_AT3G46760
